Arginine and proline metabolism - Citrobacter sedlakii
KEGG pathway csed00330
Organism: Citrobacter sedlakii (Prokaryotes > Bacteria > Enterobacteria > Citrobacter)
Projected from a reference pathway through KEGG orthologs, so not all of it need apply to this organism.
Class: Metabolism > Amino acid metabolism

[Arginine succinyltransferase pathway, arginine => glutamate (module M00879, complete in this genome)]
Step 1: L-Arginine => N2-Succinyl-L-arginine. Succinyl-CoA + L-Arginine <=> CoA + N2-Succinyl-L-arginine (R00832, EC 2.3.1.109). Catalysed by arginine N-succinyltransferase: astA (JY391_12305).
Step 2: N2-Succinyl-L-arginine => N2-Succinyl-L-ornithine. N2-Succinyl-L-arginine + 2 H2O <=> N2-Succinyl-L-ornithine + CO2 + 2 Ammonia (R04189, EC 3.5.3.23). Catalysed by succinylarginine dihydrolase: astB (JY391_12295).
Step 3: N2-Succinyl-L-ornithine => N-Succinyl-L-glutamate 5-semialdehyde. N2-Succinyl-L-ornithine + 2-Oxoglutarate <=> N-Succinyl-L-glutamate 5-semialdehyde + L-Glutamate (R04217, EC 2.6.1.81). Catalysed by succinylornithine aminotransferase: JY391_12310.
Step 4: N-Succinyl-L-glutamate 5-semialdehyde => N-Succinyl-L-glutamate. N-Succinyl-L-glutamate 5-semialdehyde + NAD+ + H2O <=> N-Succinyl-L-glutamate + NADH + H+ (R05049, EC 1.2.1.71). Catalysed by succinylglutamic semialdehyde dehydrogenase: astD (JY391_12300).
Step 5: N-Succinyl-L-glutamate => L-Glutamate. N-Succinyl-L-glutamate + H2O <=> L-Glutamate + Succinate (R00411, EC 3.5.1.96). Catalysed by succinylglutamate desuccinylase: astE (JY391_12290).

[Polyamine biosynthesis, arginine => agmatine => putrescine => spermidine (module M00133, complete in this genome)]
Step 1: L-Arginine => Agmatine. L-Arginine <=> Agmatine + CO2 (R00566, EC 4.1.1.19). Catalysed by arginine decarboxylase: adiA (JY391_20485); arginine decarboxylase: speA (JY391_18520).
Step 2: Agmatine => Putrescine. Agmatine + H2O <=> Putrescine + Urea (R01157, EC 3.5.3.11). Catalysed by agmatinase: speB (JY391_18515).
Step 3: New starting compound: S-Adenosyl-L-methionine => S-Adenosylmethioninamine. S-Adenosyl-L-methionine + H+ <=> S-Adenosylmethioninamine + CO2 (R00178, EC 4.1.1.50). Catalysed by S-adenosylmethionine decarboxylase: speD (JY391_17705).
Step 4: S-Adenosylmethioninamine + Putrescine => Spermidine. S-Adenosylmethioninamine + Putrescine <=> 5'-Methylthioadenosine + Spermidine (R01920, EC 2.5.1.16). Catalysed by spermidine synthase: speE (JY391_17700).

[Proline biosynthesis, glutamate => proline (module M00015, complete in this genome)]
Step 1: L-Glutamate => L-Glutamyl 5-phosphate. ATP + L-Glutamate <=> ADP + L-Glutamyl 5-phosphate (R00239, EC 2.7.2.11). Catalysed by glutamate 5-kinase: proB (JY391_17195).
Step 2: L-Glutamyl 5-phosphate => L-Glutamate 5-semialdehyde. L-Glutamate 5-semialdehyde + Orthophosphate + NADP+ <=> L-Glutamyl 5-phosphate + NADPH + H+ (R03313, EC 1.2.1.41). Catalysed by glutamate-5-semialdehyde dehydrogenase: proA (JY391_17190).
Step 3: L-Glutamate 5-semialdehyde <=> (S)-1-Pyrroline-5-carboxylate. L-Glutamate 5-semialdehyde <=> (S)-1-Pyrroline-5-carboxylate + H2O (R03314). Non-enzymatic.
Step 4: (S)-1-Pyrroline-5-carboxylate <=> L-Proline. L-Proline + NADP+ <=> (S)-1-Pyrroline-5-carboxylate + NADPH + H+ (R01251, EC 1.5.1.2). Catalysed by pyrroline-5-carboxylate reductase: proC (JY391_16765).

[Proline degradation, proline => glutamate (module M00970, complete in this genome)]
Step 1: L-Proline => (S)-1-Pyrroline-5-carboxylate. L-Proline + Quinone <=> (S)-1-Pyrroline-5-carboxylate + Hydroquinone (R01253, EC 1.5.5.2). Catalysed by RHH-type transcriptional regulator, proline utilization regulon repressor / proline dehydrogenase / delta 1-pyrroline-5-carboxylate dehydrogenase: putA (JY391_13255).
Step 2: (S)-1-Pyrroline-5-carboxylate <=> L-Glutamate 5-semialdehyde. L-Glutamate 5-semialdehyde <=> (S)-1-Pyrroline-5-carboxylate + H2O (R03314). Non-enzymatic.
Step 3: L-Glutamate 5-semialdehyde => L-Glutamate. L-Glutamate 5-semialdehyde + NADP+ + H2O <=> L-Glutamate + NADPH + H+ (R13148, EC 1.2.1.88). Catalysed by RHH-type transcriptional regulator, proline utilization regulon repressor / proline dehydrogenase / delta 1-pyrroline-5-carboxylate dehydrogenase: putA.

[Further reactions]
(S)-1-Pyrroline-5-carboxylate <=> L-Proline. L-Proline + NAD+ <=> (S)-1-Pyrroline-5-carboxylate + NADH + H+ (R01248, EC 1.5.1.2). Catalysed by pyrroline-5-carboxylate reductase: proC.
L-Ornithine => Putrescine. L-Ornithine <=> Putrescine + CO2 (R00670, EC 4.1.1.17). Catalysed by ornithine decarboxylase: speF (JY391_14935), JY391_18680.
4-Aminobutyraldehyde => 4-Aminobutanoate. 4-Aminobutyraldehyde + NAD+ + H2O <=> 4-Aminobutanoate + NADH + H+ (R02549, EC 1.2.1.19). Catalysed by aminobutyraldehyde dehydrogenase: patD (JY391_10940).
Putrescine => N-Acetylputrescine. Acetyl-CoA + Putrescine <=> CoA + N-Acetylputrescine (R01154, EC 2.3.1.57). Catalysed by diamine N-acetyltransferase: speG (JY391_11510).
Putrescine => 4-Aminobutyraldehyde. Putrescine + 2-Oxoglutarate <=> 4-Aminobutyraldehyde + L-Glutamate (R01155, EC 2.6.1.82). Catalysed by putrescine aminotransferase: ygjG (JY391_03325).
Creatinine => N-Methylhydantoin. Creatinine + H2O <=> N-Methylhydantoin + Ammonia (R02922, EC 3.5.4.21). Catalysed by cytosine/creatinine deaminase: JY391_02705.
L-Glutamate 5-semialdehyde => L-Glutamate. L-Glutamate 5-semialdehyde + NAD+ + H2O <=> L-Glutamate + NADH + H+ (R00245, EC 1.2.1.88). Catalysed by RHH-type transcriptional regulator, proline utilization regulon repressor / proline dehydrogenase / delta 1-pyrroline-5-carboxylate dehydrogenase: putA.
(S)-1-Pyrroline-5-carboxylate => L-Glutamate. (S)-1-Pyrroline-5-carboxylate + NAD+ + 2 H2O <=> L-Glutamate + NADH + H+ (R00707, EC 1.2.1.88). Catalysed by RHH-type transcriptional regulator, proline utilization regulon repressor / proline dehydrogenase / delta 1-pyrroline-5-carboxylate dehydrogenase: putA.
L-1-Pyrroline-3-hydroxy-5-carboxylate => Hydroxyproline. Hydroxyproline + NAD+ <=> L-1-Pyrroline-3-hydroxy-5-carboxylate + NADH + H+ (R03291, EC 1.5.1.2). Catalysed by pyrroline-5-carboxylate reductase: proC.
L-1-Pyrroline-3-hydroxy-5-carboxylate => Hydroxyproline. Hydroxyproline + NADP+ <=> L-1-Pyrroline-3-hydroxy-5-carboxylate + NADPH + H+ (R03293, EC 1.5.1.2). Catalysed by pyrroline-5-carboxylate reductase: proC.
L-4-Hydroxyglutamate semialdehyde => L-erythro-4-Hydroxyglutamate. L-erythro-4-Hydroxyglutamate + NADH + H+ <=> L-4-Hydroxyglutamate semialdehyde + NAD+ + H2O (R05051, EC 1.2.1.88). Catalysed by RHH-type transcriptional regulator, proline utilization regulon repressor / proline dehydrogenase / delta 1-pyrroline-5-carboxylate dehydrogenase: putA.
L-erythro-4-Hydroxyglutamate => (4R)-4-Hydroxy-2-oxoglutarate. L-erythro-4-Hydroxyglutamate + 2-Oxoglutarate <=> (4R)-4-Hydroxy-2-oxoglutarate + L-Glutamate (R05052, EC 2.6.1.1). Catalysed by aspartate aminotransferase: aspC (JY391_13560).
L-1-Pyrroline-3-hydroxy-5-carboxylate => L-erythro-4-Hydroxyglutamate. L-1-Pyrroline-3-hydroxy-5-carboxylate + NAD+ + 2 H2O <=> L-erythro-4-Hydroxyglutamate + NADH + H+ (R04444, EC 1.2.1.88). Catalysed by RHH-type transcriptional regulator, proline utilization regulon repressor / proline dehydrogenase / delta 1-pyrroline-5-carboxylate dehydrogenase: putA.
L-1-Pyrroline-3-hydroxy-5-carboxylate => L-erythro-4-Hydroxyglutamate. L-1-Pyrroline-3-hydroxy-5-carboxylate + NADP+ + 2 H2O <=> L-erythro-4-Hydroxyglutamate + NADPH + H+ (R04445, EC 1.2.1.88). Catalysed by RHH-type transcriptional regulator, proline utilization regulon repressor / proline dehydrogenase / delta 1-pyrroline-5-carboxylate dehydrogenase: putA.

[Compounds on the reference map, across all species]
Peptide; S-Adenosyl-L-methionine; Pyruvate; L-Glutamate; Glyoxylate; L-Arginine; L-Ornithine; Urea; Putrescine; L-Proline; Agmatine; Sarcosine; p-Coumaroyl-CoA; Creatine; Spermidine; 4-Aminobutanoate; Feruloyl-CoA; 5-Aminopentanoate; N-Carbamoylputrescine; L-Aspartate 4-semialdehyde; Nitric oxide; 4-Aminobutyraldehyde; Guanidinoacetate; Spermine; D-Proline; Creatinine; Homocarnosine; 1,3-Diaminopropane; 4-Guanidinobutanoate; N-Carbamoylsarcosine; 5-Amino-2-oxopentanoic acid; S-Adenosylmethioninamine; Hydroxyproline; L-Glutamate 5-semialdehyde; N-Acetyl-L-glutamate 5-semialdehyde; Nopaline; Phosphocreatine; N-Methylhydantoin; 4-Guanidinobutanal; N-Acetylputrescine; 4-Acetamidobutanoate; 4-Guanidinobutanamide; Phosphoguanidinoacetate; L-Glutamyl 5-phosphate; N2-Succinyl-L-arginine; Norspermidine; N2-Succinyl-L-ornithine; 1-Pyrroline-2-carboxylate; 5-Guanidino-2-oxopentanoate; (S)-1-Pyrroline-5-carboxylate; Octopine; L-1-Pyrroline-3-hydroxy-5-carboxylate; trans-3-Hydroxy-L-proline; N-Succinyl-L-glutamate; N-Succinyl-L-glutamate 5-semialdehyde; N(omega)-Hydroxyarginine; N4-Acetylaminobutanal; L-4-Hydroxyglutamate semialdehyde; L-Arginine phosphate; (4R)-4-Hydroxy-2-oxoglutarate; L-erythro-4-Hydroxyglutamate; Feruloylputrescine; gamma-L-Glutamylputrescine; gamma-Glutamyl-gamma-aminobutyraldehyde; 4-(L-gamma-Glutamylamino)butanoate; Carboxyspermidine; Carboxynorspermidine; p-Coumaroylputrescine; cis-3-Hydroxy-L-proline; N1-(3-Aminopropyl)agmatine; N1-[(S)-3-amino-3-carboxypropyl]agmatine

[Modules complete in this genome]
Polyamine biosynthesis, arginine => agmatine => putrescine => spermidine (M00133)
Proline biosynthesis, glutamate => proline (M00015)
Arginine succinyltransferase pathway, arginine => glutamate (M00879)
Proline degradation, proline => glutamate (M00970)

[Related pathways]
Citrate cycle (TCA cycle); Arginine biosynthesis; Alanine, aspartate and glutamate metabolism; Glycine, serine and threonine metabolism; Cysteine and methionine metabolism; Lysine degradation; beta-Alanine metabolism; D-Amino acid metabolism; Glutathione metabolism; Glyoxylate and dicarboxylate metabolism; Butanoate metabolism; Pantothenate and CoA biosynthesis
